Pathway: Nitrogen metabolism - Danio aesculapii (panther danio)
KEGG pathway daes00910
Organism: Danio aesculapii (panther danio) (Eukaryotes > Animals > Fishes > Cypriniformes)
Projected from a reference pathway through KEGG orthologs, so not all of it need apply to this organism.
Only part of this genome's gene assignments is listed here.
Class: Metabolism > Energy metabolism

## Reactions
- Ammonia => L-Glutamine. ATP + L-Glutamate + Ammonia <=> ADP + Orthophosphate + L-Glutamine (R00253, EC 6.3.1.2). Catalysed by glutamine synthetase: 130215047, glulb (130230686), glula (130241497).
- L-Glutamate <=> Ammonia. L-Glutamate + NAD+ + H2O <=> 2-Oxoglutarate + Ammonia + NADH + H+ (R00243, EC 1.4.1.3). Catalysed by glutamate dehydrogenase (NAD(P)+): glud1b (130238160), glud1a (130239533).
- L-Glutamate <=> Ammonia. L-Glutamate + NADP+ + H2O <=> 2-Oxoglutarate + Ammonia + NADPH + H+ (R00248, EC 1.4.1.3). Catalysed by glutamate dehydrogenase (NAD(P)+): glud1b, glud1a.
- CO2 => HCO3-. HCO3- + H+ <=> CO2 + H2O (R10092, EC 4.2.1.1). Catalysed by carbonic anhydrase: ca7 (130232919); carbonic anhydrase 4: ca4c (130214710), ca4a (130220056), ca4b (130241728).
